Organism: Davidia involucrata
Source: MapMan bin assignment (PLAZA 5.0)

Arginine (8):
Dinv10532, Dinv10985, Dinv15026, Dinv30725, Dinv30726, Dinv32271, Dinv32365, Dinv43690

Gamma-aminobutyrate (5):
Dinv37904, Dinv28771, Dinv42461, Dinv24691, Dinv18426

Proline (4):
Dinv19925, Dinv33903, Dinv34874, Dinv38674

Lysine (6):
Dinv05203, Dinv20419, Dinv24956, Dinv25493, Dinv34202, Dinv37857

Threonine (3):
Dinv18447, Dinv35843, Dinv37367

Cysteine (6):
Dinv24512, Dinv30947, Dinv19592, Dinv33167, Dinv13329, Dinv26682

Branched-chain (31):
Dinv05313, Dinv07111, Dinv08985, Dinv08986, Dinv09516, Dinv16011, Dinv16012, Dinv16828, Dinv17913, Dinv21475, Dinv22213, Dinv22290, Dinv24375, Dinv27018, Dinv27040, Dinv29547, Dinv29877, Dinv32775, Dinv34786, Dinv36147, Dinv36957, Dinv39189, Dinv39191, Dinv41234, Dinv42164,
Dinv43995, Dinv44102, Dinv44151, Dinv44175, Dinv44356, Dinv44919

Aromatic (20):
Dinv15507 Dinv07399 Dinv30209 Dinv15508 Dinv14956 Dinv30538 Dinv32205 Dinv06868 Dinv38068 Dinv43059 Dinv21501 Dinv32206 Dinv13839 Dinv41227 Dinv30207 Dinv20206 Dinv30979 Dinv10159 Dinv32374 Dinv14940

Methionine (1):
Dinv12930

MapMan bin: Amino acid metabolism > degradation
Identifier: 4.2
Parent bin: Amino acid metabolism
Child terms with annotated genes: Amino acid metabolism > degradation > arginine (8); Amino acid metabolism > degradation > gamma-aminobutyrate (GABA) (5); Amino acid metabolism > degradation > proline (4); Amino acid metabolism > degradation > lysine (6); Amino acid metabolism > degradation > threonine (3); Amino acid metabolism > degradation > cysteine (6); Amino acid metabolism > degradation > branched-chain amino acid (31); Amino acid metabolism > degradation > aromatic amino acid (20); Amino acid metabolism > degradation > methionine (1)
